Protein homeostasis > autophagy > phagophore expansion > ATG8-phosphatidylethanolamine conjugation system > ATG8-conjugation E2 protein (ATG3)
Oryza sativa ssp. indica, MapMan bin assignment (PLAZA 5.0)

Identifier: 19.3.3.4.3
Parent bin: Protein homeostasis > autophagy > phagophore expansion > ATG8-phosphatidylethanolamine conjugation system

Genes assigned to this bin (2):
- OsR498G0100350800.01
- OsR498G1019194000.01
